DNA replication in Cupriavidus cauae

Class: Genetic information processing. Proteins placed by automatic annotation (unreviewed entries).

Member: ribonucleoside-diphosphate reductase (EC 1.17.4.1). Genes: F1599_02405 (A0A5M8B5H6), F1599_02400 (A0A5M8B9F4)
  a 2'-deoxyribonucleoside 5'-diphosphate + [thioredoxin]-disulfide + H2O = a ribonucleoside 5'-diphosphate + [thioredoxin]-dithiol [RHEA:23252]
